A KEGG organism pathway
Organism: Chrysoperla carnea (Eukaryotes > Animals > Insects > other Insecta)
Projected from a reference pathway through KEGG orthologs, so not all of it need apply to this organism.

Interactions and regulation (reference wiring, genes placed by orthology):
  Rab5 binds Pi3K59F.
  The complex of Dhc64C group (Dhc64C, btv, sw, Dlic) + Rab7 binds 123290855 [TUBA] group (123290855 [TUBA], 123290994 [TUBA], 123291066 [TUBA], 123291067 [TUBA], 123291069 [TUBA], 123295740 [TUBA], 123298194 [TUBA], 123298213 [TUBA], 123298426 [TUBA], 123300797 [TUBA], 123301165 [TUBA], 123303107 [TUBA], 123305062 [TUBA]).

Genes:
  Pi3K59F (123301709): phosphatidylinositol 3-kinase catalytic subunit type 3 isoform X1 [K00914; EC 2.7.1.137]
  fab1 (123298727): 1-phosphatidylinositol 3-phosphate 5-kinase [K00921; EC 2.7.1.150]
  Pi3K92E (123295431): phosphatidylinositol 4,5-bisphosphate 3-kinase catalytic subunit delta isoform [K00922; EC 2.7.1.153]
  123291599: membrane-bound alkaline phosphatase-like [K01077; EC 3.1.3.1]
  123292242: membrane-bound alkaline phosphatase-like [K01077; EC 3.1.3.1]
  123299699: alkaline phosphatase-like [K01077; EC 3.1.3.1]
  123301224: alkaline phosphatase-like [K01077; EC 3.1.3.1]
  123299685: mast cell protease 1A-like [K01319; EC 3.4.21.20]
  123290441: serine protease 28-like [K01350; EC 3.4.21.76]
  123290509: fibrinolytic enzyme, isozyme C-like [K01350; EC 3.4.21.76]
  123298943: cathepsin B-like [K01363; EC 3.4.22.1]
  123298944: cathepsin B-like [K01363; EC 3.4.22.1]
  123299063: cathepsin B-like [K01363; EC 3.4.22.1]
  123301805: procathepsin L isoform X1 [K01365; EC 3.4.22.15]
  123297424: lysosomal aspartic protease-like [K01379; EC 3.4.23.5]
  123301771: lysosomal aspartic protease-like [K01379; EC 3.4.23.5]
  shi (123292476): dynamin isoform X1 [K01528; EC 3.6.5.5]
  VhaSFD (123301574): V-type H+-transporting ATPase subunit H [K02144]
  123293865: V-type proton ATPase catalytic subunit A [K02145; EC 7.1.2.2]
  VhaAC39-1 (123303626): V-type H+-transporting ATPase subunit d [K02146]
  Vha55 (123290838): V-type H+-transporting ATPase subunit B [K02147]
  Vha44 (123297334): V-type H+-transporting ATPase subunit C [K02148]
  123291782: V-type H+-transporting ATPase subunit D [K02149]
  123292753: V-type H+-transporting ATPase subunit E [K02150]
  123298911: V-type H+-transporting ATPase subunit E [K02150]
  Vha26 (123299203): V-type H+-transporting ATPase subunit E [K02150]
  Vha14-1 (123291031): V-type H+-transporting ATPase subunit F [K02151]
  123297672: V-type H+-transporting ATPase subunit F [K02151]
  Vha13 (123298413): V-type H+-transporting ATPase subunit G [K02152]
  123293856: V-type H+-transporting ATPase subunit e [K02153]
  123299353: V-type H+-transporting ATPase subunit e [K02153]
  Vha100-1 (123290386): V-type H+-transporting ATPase subunit a [K02154]
  Vha100-2 (123290775): V-type H+-transporting ATPase subunit a [K02154]
  123299149: V-type H+-transporting ATPase subunit a [K02154]
  123303240: V-type H+-transporting ATPase subunit a [K02154]
  123293900: V-type H+-transporting ATPase 16kDa proteolipid subunit [K02155]
  123294115: V-type H+-transporting ATPase 16kDa proteolipid subunit [K02155]
  Pi3K21B (123302198): phosphoinositide-3-kinase regulatory subunit alpha/beta/delta [K02649]
  VhaPPA1-1 (123298551): V-type H+-transporting ATPase 21kDa proteolipid subunit [K03661]
  VhaAC45 (123303120): V-type H+-transporting ATPase S1 subunit [K03662]
  123296989: ras-related protein Rac1 [K04392]
  Mtl (123305226): ras-related C3 botulinum toxin substrate 1 [K04392]
  DCTN1-p150 (123296736): dynactin 1 [K04648]
  Tsp (123298610): thrombospondin 2/3/4/5 [K04659]
  123292243: actin, clone 403-like [K05692]
  123294873: actin-5C [K05692]
  123295327: actin, cytoplasmic A3a-like [K05692]
  123297559: actin, muscle-like [K05692]
  123297690: actin, muscle [K05692]
  mys (123295357): integrin beta-PS isoform X1 [K05719]
  123296260: tetraspanin-6-like [K06497]
  123305053: lysosomal-associated membrane protein 1/2 [K06528]
  123293835: protein transport protein SEC61 subunit gamma and related proteins [K07342]
  123290855: tubulin alpha-1 chain-like [K07374]
  123290994: tubulin alpha-1 chain-like [K07374]
  123291066: tubulin alpha-1 chain-like [K07374]
  123291067: tubulin alpha-8 chain-like [K07374]
  123291069: tubulin alpha chain-like [K07374]
  123295740: tubulin alpha chain-like [K07374]
  123298194: tubulin alpha-4 chain-like isoform X1 [K07374]
  123298213: tubulin alpha chain-like isoform X1 [K07374]
  123298426: tubulin alpha-1 chain [K07374]
  123300797: tubulin alpha-8 chain-like [K07374]
  123301165: tubulin alpha-1 chain-like [K07374]
  123303107: tubulin alpha-1 chain-like [K07374]
  123305062: tubulin alpha-3 chain [K07374]
  Rab5 (123301012): Ras-related protein Rab-5B [K07888]
  Rab7 (123298603): Ras-related protein Rab-7A [K07897; EC 3.6.5.2]
  123291375: calnexin [K08054]
  123301375: calreticulin [K08057]
  Vps15 (123305239): phosphoinositide 3-kinase regulatory subunit 4 [K08333; EC 2.7.11.1]
  Atg6 (123292400): beclin [K08334]
  Atg12 (123295494): ubiquitin-like protein ATG12 [K08336]
  Atg7 (123295718): ubiquitin-like modifier-activating enzyme ATG7 [K08337]
  Atg5 (123292299): autophagy-related protein 5 [K08339]
  Atg3 (123290620): ubiquitin-like-conjugating enzyme ATG3 [K08343]
  Syx18 (123298628): syntaxin 18 [K08492]
  Vamp7 (123293265): vesicle-associated membrane protein 7 [K08515]
  Sec22 (123294085): vesicle transport protein SEC22 [K08517]
  Sec61beta (123290616): protein transport protein SEC61 subunit beta [K09481]
  Dhc64C (123298045): dynein cytoplasmic 1 heavy chain [K10413]
  btv (123292661): dynein cytoplasmic 2 heavy chain [K10414]
  sw (123290958): dynein cytoplasmic 1 intermediate chain [K10415]
  Dlic (123299815): dynein cytoplasmic 1 light intermediate chain [K10416]
  123295816: dynein cytoplasmic 2 light intermediate chain [K10417]
  123299703: dynein light chain LC8-type [K10418]
  robl (123291034): dynein light chain roadblock-type [K10419]
  DCTN2-p50 (123294906): dynactin 2 [K10424]
  123305810: dynactin 3 [K10425]
  DCTN4-p62 (123304102): dynactin 4 [K10426]
  DCTN6-p27 (123300736): dynactin 6 [K10428]
  123298102: microtubule-associated protein 1 light chain [K10435]
  Sec61alpha (123304952): protein transport protein SEC61 subunit alpha [K10956]
  123291123: aminopeptidase N-like [K11140; EC 3.4.11.2]
  123291124: aminopeptidase N-like [K11140; EC 3.4.11.2]
  123294456: aminopeptidase Ey-like [K11140; EC 3.4.11.2]
  123297725: aminopeptidase N-like [K11140; EC 3.4.11.2]
  123297959: aminopeptidase N-like isoform X1 [K11140; EC 3.4.11.2]
  123297973: aminopeptidase N-like [K11140; EC 3.4.11.2]
  123298623: aminopeptidase N-like [K11140; EC 3.4.11.2]
  123299013: aminopeptidase N-like isoform X1 [K11140; EC 3.4.11.2]
  123304925: glutamyl aminopeptidase-like isoform X1 [K11140; EC 3.4.11.2]
  123304926: aminopeptidase N-like [K11140; EC 3.4.11.2]
  123304927: aminopeptidase N-like [K11140; EC 3.4.11.2]
  Hrs (123295560): hepatocyte growth factor-regulated tyrosine kinase substrate isoform X1 [K12182]
  Nos (123296845): nitric oxide synthase, salivary gland [K13240; EC 1.14.13.39]
  Syx7 (123294902): syntaxin 12/13 [K13813]
  123290372: lysozyme 1-like [K13915; EC 3.2.1.17]
  123290373: inactive lysozyme 1A-like [K13915; EC 3.2.1.17]
  123290374: lysozyme-like [K13915; EC 3.2.1.17]
  123290378: lysozyme-like [K13915; EC 3.2.1.17]
  123293136: lysozyme-like [K13915; EC 3.2.1.17]
  123293612: lysozyme-like [K13915; EC 3.2.1.17]
  123294937: lysozyme-like [K13915; EC 3.2.1.17]
  123300148: alpha-lactalbumin-like [K13915; EC 3.2.1.17]
  123300803: lysozyme-like [K13915; EC 3.2.1.17]
  123302871: lysozyme-like [K13915; EC 3.2.1.17]
  123305178: lysozyme C-like [K13915; EC 3.2.1.17]
  123305374: lysozyme C-like [K13915; EC 3.2.1.17]
  123305501: lysozyme-like [K13915; EC 3.2.1.17]
  Arp1 (123298108): centractin [K16575]
  Arp10 (123292157): actin-related protein 10 [K16576]
  Atg16 (123298612): autophagy-related protein 16-1 [K17890]
  Rubicon (123296785): run domain Beclin-1 interacting and cysteine-rich containing protein [K19330]
  Rabex-5 (123295593): Rab5 GDP/GTP exchange factor [K20131]
  123302952: oxysterol-binding protein-related protein 1/2 [K20174]
  Vps11 (123301557): vacuolar protein sorting-associated protein 11 [K20179]
  Vps16A (123295935): vacuolar protein sorting-associated protein 16 [K20180]
  dor (123294655): vacuolar protein sorting-associated protein 18 [K20181]
  car (123299936): vacuolar protein sorting-associated protein 33A [K20182]
  Vps39 (123292199): Vam6/Vps39-like protein vacuolar protein sorting-associated protein 39 [K20183]
  lt (123291878): vacuolar protein sorting-associated protein 41 [K20184]
  Mon1 (123299166): vacuolar fusion protein MON1 [K20195]
  Uvrag (123292037): UV radiation resistance-associated gene protein [K21249]
  Ccz1 (123293252): vacuolar fusion protein CCZ1, animal type [K27045]
  Gapvd1 (123292056): GTPase-activating protein and VPS9 domain-containing protein 1 [K27566]

This pathway is Phagosome - Chrysoperla carnea.
KEGG pathway ccrn04145
Class: Cellular Processes > Transport and catabolism
